Pathway: Glycine, serine and threonine metabolism - Cupriavidus pinatubonensis JMP134
KEGG pathway reu00260
Organism: Cupriavidus pinatubonensis JMP134 (Prokaryotes > Bacteria > Betaproteobacteria > Cupriavidus)
The steps and any description are KEGG's general ones. This genome's genes are matched to them by orthology.
Class: Metabolism > Amino acid metabolism

Serine is derived from 3-phospho-D-glycerate, an intermediate of glycolysis, and glycine is derived from serine. Threonine is an essential amino acid, which animals cannot synthesize. In bacteria and plants, threonine is derived from aspartate.

## Betaine degradation, bacteria, betaine => pyruvate (module M00975, complete in this genome)
1) Betaine => N,N-Dimethylglycine. Betaine + NADH + H+ + Oxygen <=> N,N-Dimethylglycine + NAD+ + Formaldehyde + H2O (R13016, EC 1.14.13.251). Catalysed by glycine betaine monooxygenase A: Reut_B4815; glycine betaine monooxygenase B: Reut_B4814.
2) N,N-Dimethylglycine => Sarcosine. N,N-Dimethylglycine + 2 Oxidized ferredoxin + H2O <=> Sarcosine + Formaldehyde + 2 Reduced ferredoxin + 2 H+ (R13028, EC 1.5.7.3). Catalysed by N,N-dimethylglycine/sarcosine dehydrogenase: Reut_B4819; N,N-dimethylglycine/sarcosine dehydrogenase ferredoxin subunit: Reut_B4818; N,N-dimethylglycine/sarcosine catabolism electron transfer flavoprotein subunit alpha: Reut_B4817; N,N-dimethylglycine/sarcosine catabolism electron transfer flavoprotein subunit beta: Reut_B4816.
3) Sarcosine => Glycine. Sarcosine + H2O + Oxygen <=> Glycine + Formaldehyde + Hydrogen peroxide (R00610, EC 1.5.3.1). Catalysed by sarcosine oxidase, subunit alpha: Reut_B4828; sarcosine oxidase, subunit beta: Reut_B4830; sarcosine oxidase, subunit delta: Reut_B4829; sarcosine oxidase, subunit gamma: Reut_B4827. Alternatively: Sarcosine + Tetrahydrofolate + Oxygen <=> Glycine + 5,10-Methylenetetrahydrofolate + Hydrogen peroxide (R12967, EC 1.5.3.24). Catalysed by sarcosine oxidase, subunit alpha: Reut_B4828; sarcosine oxidase, subunit beta: Reut_B4830; sarcosine oxidase, subunit delta: Reut_B4829; sarcosine oxidase, subunit gamma: Reut_B4827. Alternatively: Sarcosine + 2 Oxidized ferredoxin + H2O <=> Glycine + Formaldehyde + 2 Reduced ferredoxin + 2 H+ (R13029, EC 1.5.7.3). Catalysed by N,N-dimethylglycine/sarcosine dehydrogenase: Reut_B4819; N,N-dimethylglycine/sarcosine dehydrogenase ferredoxin subunit: Reut_B4818; N,N-dimethylglycine/sarcosine catabolism electron transfer flavoprotein subunit alpha: Reut_B4817; N,N-dimethylglycine/sarcosine catabolism electron transfer flavoprotein subunit beta: Reut_B4816.
4) Glycine <=> L-Serine. 5,10-Methylenetetrahydrofolate + Glycine + H2O <=> Tetrahydrofolate + L-Serine (R00945, EC 2.1.2.1). Catalysed by glycine hydroxymethyltransferase: Reut_A0790, Reut_B4822.
5) L-Serine => Pyruvate. L-Serine <=> Pyruvate + Ammonia (R00220, EC 4.3.1.17, 4.3.1.19). Catalysed by L-serine dehydratase: Reut_A3333, Reut_B4807, Reut_B4831; threonine dehydratase: Reut_A0413, Reut_B4909; L-serine/L-threonine ammonia-lyase: Reut_C6117.

## Threonine biosynthesis, aspartate => homoserine => threonine (module M00018, complete in this genome)
1) L-Aspartate => 4-Phospho-L-aspartate. ATP + L-Aspartate <=> ADP + 4-Phospho-L-aspartate (R00480, EC 2.7.2.4). Catalysed by aspartate kinase: Reut_A1126.
2) 4-Phospho-L-aspartate => L-Aspartate 4-semialdehyde. L-Aspartate 4-semialdehyde + Orthophosphate + NADP+ <=> 4-Phospho-L-aspartate + NADPH + H+ (R02291, EC 1.2.1.11). Catalysed by aspartate-semialdehyde dehydrogenase: Reut_A2310.
3) L-Aspartate 4-semialdehyde <=> L-Homoserine. L-Homoserine + NAD+ <=> L-Aspartate 4-semialdehyde + NADH + H+ (R01773, EC 1.1.1.3). Catalysed by homoserine dehydrogenase: Reut_A1993. Alternatively: L-Homoserine + NADP+ <=> L-Aspartate 4-semialdehyde + NADPH + H+ (R01775, EC 1.1.1.3). Catalysed by homoserine dehydrogenase: Reut_A1993.
4) L-Homoserine => O-Phospho-L-homoserine. ATP + L-Homoserine <=> ADP + O-Phospho-L-homoserine (R01771, EC 2.7.1.39). Catalysed by homoserine kinase type II: Reut_A0870.
5) O-Phospho-L-homoserine => L-Threonine. O-Phospho-L-homoserine + H2O <=> L-Threonine + Orthophosphate (R01466, EC 4.2.3.1). Catalysed by threonine synthase: Reut_A1992.

## Serine biosynthesis, glycerate-3P => serine (module M00020, complete in this genome)
1) 3-Phospho-D-glycerate <=> 3-Phosphonooxypyruvate. 3-Phospho-D-glycerate + NAD+ <=> 3-Phosphonooxypyruvate + NADH + H+ (R01513, EC 1.1.1.95). Catalysed by D-3-phosphoglycerate dehydrogenase / 2-oxoglutarate reductase: Reut_A3421, Reut_B4615, Reut_B4747, Reut_C5898.
2) 3-Phosphonooxypyruvate <=> O-Phospho-L-serine. O-Phospho-L-serine + 2-Oxoglutarate <=> 3-Phosphonooxypyruvate + L-Glutamate (R04173, EC 2.6.1.52). Catalysed by phosphoserine aminotransferase: Reut_A2576.
3) O-Phospho-L-serine => L-Serine. O-Phospho-L-serine + H2O <=> L-Serine + Orthophosphate (R00582, EC 3.1.3.3). Catalysed by phosphoserine phosphatase: Reut_A1357.

## Betaine biosynthesis, choline => betaine (module M00555, complete in this genome)
1) Choline => Betaine aldehyde. Choline + Acceptor <=> Betaine aldehyde + Reduced acceptor (R01025, EC 1.1.99.1). Catalysed by choline dehydrogenase: Reut_B5834.
2) Betaine aldehyde => Betaine. Betaine aldehyde + NAD+ + H2O <=> Betaine + NADH + 2 H+ (R02565, EC 1.2.1.8). Catalysed by betaine-aldehyde dehydrogenase: Reut_B5835. Alternatively: Betaine aldehyde + NADP+ + H2O <=> Betaine + NADPH + 2 H+ (R02566, EC 1.2.1.8). Catalysed by betaine-aldehyde dehydrogenase: Reut_B5835.

## Glycine cleavage system (module M00621, complete in this genome)
1) Glycine + Lipoylprotein <=> [Protein]-S8-aminomethyldihydrolipoyllysine + CO2 (R03425, EC 1.4.4.2). Catalysed by glycine cleavage system P protein (glycine dehydrogenase): Reut_A3331.
2) [Protein]-S8-aminomethyldihydrolipoyllysine + Tetrahydrofolate <=> Dihydrolipoylprotein + 5,10-Methylenetetrahydrofolate + Ammonia (R04125, EC 2.1.2.10). Catalysed by glycine cleavage system T protein (aminomethyltransferase): Reut_A3329, Reut_B4806.
3) Dihydrolipoylprotein => Lipoylprotein. Dihydrolipoylprotein + NAD+ <=> Lipoylprotein + NADH + H+ (R03815, EC 1.8.1.4). Catalysed by dihydrolipoyl dehydrogenase: Reut_A1306, Reut_A2045, Reut_B4451.
4) From the substrate of step 2: Glycine + Tetrahydrofolate => Ammonia + 5,10-Methylenetetrahydrofolate. Glycine + Tetrahydrofolate + NAD+ <=> 5,10-Methylenetetrahydrofolate + Ammonia + CO2 + NADH + H+ (R01221, EC 1.4.1.27). Catalysed by glycine cleavage system P protein (glycine dehydrogenase): Reut_A3331; dihydrolipoyl dehydrogenase: Reut_A1306, Reut_A2045, Reut_B4451; glycine cleavage system T protein (aminomethyltransferase): Reut_A3329, Reut_B4806; glycine cleavage system H protein: Reut_A3330.

## Further reactions
  L-Serine + L-Homocysteine => L-Cystathionine. L-Serine + L-Homocysteine <=> L-Cystathionine + H2O (R01290, EC 4.2.1.22). Catalysed by cystathionine beta-synthase: Reut_B3684.
  L-Threonine <=> Glycine. L-Threonine <=> Glycine + Acetaldehyde (R00751, EC 4.1.2.48). Catalysed by threonine aldolase: Reut_A0859.
  Glycine <=> L-2-Amino-3-oxobutanoic acid. Acetyl-CoA + Glycine <=> CoA + L-2-Amino-3-oxobutanoic acid (R00371, EC 2.3.1.29). Catalysed by glycine C-acetyltransferase: Reut_B4803.
  Aminoacetone => Methylglyoxal. Aminoacetone + H2O + Oxygen <=> Methylglyoxal + Ammonia + Hydrogen peroxide (R02529, EC 1.4.3.4). Catalysed by monoamine oxidase: Reut_C6401.
  Glycine <=> Glyoxylate. Glycine + 2-Oxoglutarate <=> Glyoxylate + L-Glutamate (R00372, EC 2.6.1.44). Catalysed by alanine-glyoxylate transaminase / serine-glyoxylate transaminase / serine-pyruvate transaminase: Reut_B5140.
  Glycine <=> L-Allothreonine. L-Allothreonine <=> Glycine + Acetaldehyde (R06171, EC 4.1.2.48). Catalysed by threonine aldolase: Reut_A0859.
  L-Threonine => 2-Oxobutanoate. L-Threonine <=> 2-Oxobutanoate + Ammonia (R00996, EC 4.3.1.19). Catalysed by threonine dehydratase: Reut_A0413, Reut_B4909; L-serine/L-threonine ammonia-lyase: Reut_C6117.
  L-Serine <=> Hydroxypyruvate. L-Serine + Pyruvate <=> Hydroxypyruvate + L-Alanine (R00585, EC 2.6.1.51). Catalysed by alanine-glyoxylate transaminase / serine-glyoxylate transaminase / serine-pyruvate transaminase: Reut_B5140.
  L-Serine <=> Glycine. L-Serine + Glyoxylate <=> Hydroxypyruvate + Glycine (R00588, EC 2.6.1.45). Catalysed by alanine-glyoxylate transaminase / serine-glyoxylate transaminase / serine-pyruvate transaminase: Reut_B5140.
  D-Serine <=> Pyruvate. D-Serine <=> Pyruvate + Ammonia (R00221, EC 4.3.1.18). Catalysed by D-serine dehydratase: Reut_A2915.
  L-Serine => L-Cysteine. L-Serine + Hydrogen sulfide <=> L-Cysteine + H2O (R00891, EC 4.2.1.22). Catalysed by cystathionine beta-synthase: Reut_B3684.
  L-Serine => Phosphatidylserine. CDP-diacylglycerol + L-Serine <=> CMP + Phosphatidylserine (R01800, EC 2.7.8.8). Catalysed by CDP-diacylglycerol---serine O-phosphatidyltransferase: Reut_A0951, Reut_B4325.
  L-Serine => L-Tryptophan. L-Serine + Indoleglycerol phosphate <=> L-Tryptophan + D-Glyceraldehyde 3-phosphate + H2O (R02722, EC 4.2.1.20). Catalysed by tryptophan synthase alpha chain: Reut_A2304; tryptophan synthase beta chain: Reut_A2306.
  D-Glycerate <=> Hydroxypyruvate. D-Glycerate + NAD+ <=> Hydroxypyruvate + NADH + H+ (R01388, EC 1.1.1.81). Catalysed by glyoxylate/hydroxypyruvate/2-ketogluconate reductase: Reut_A2281; glyoxylate/hydroxypyruvate reductase: Reut_A0152, Reut_A0892.
  D-Glycerate <=> Hydroxypyruvate. D-Glycerate + NADP+ <=> Hydroxypyruvate + NADPH + H+ (R01392, EC 1.1.1.79, 1.1.1.81). Catalysed by glyoxylate/hydroxypyruvate/2-ketogluconate reductase: Reut_A2281; glyoxylate/hydroxypyruvate reductase: Reut_A0152, Reut_A0892.
  D-Glycerate => 2-Phospho-D-glycerate. D-Glycerate + ATP <=> 2-Phospho-D-glycerate + ADP (R08572, EC 2.7.1.165). Catalysed by glycerate 2-kinase: Reut_A0463, Reut_A3294.
  2-Phospho-D-glycerate <=> 3-Phospho-D-glycerate (R01518, EC 5.4.2.11). Catalysed by 2,3-bisphosphoglycerate-dependent phosphoglycerate mutase: Reut_A0304; 2,3-bisphosphoglycerate-dependent phosphoglycerate mutase: Reut_A0479.

## Compounds on the reference map, across all species
CO2; Ammonia; Pyruvate; Glycine; Glyoxylate; L-Aspartate; L-Serine; L-Tryptophan; L-Cysteine; Tetrahydrofolate; 2-Oxobutanoate; Choline; 5,10-Methylenetetrahydrofolate; Hydroxypyruvate; L-Threonine; 3-Phospho-D-glycerate; Sarcosine; D-Glycerate; L-Homoserine; Creatine; 5-Aminolevulinate; L-Aspartate 4-semialdehyde; Methylglyoxal; Betaine aldehyde; Guanidinoacetate; 2-Phospho-D-glycerate; Betaine; D-Serine; 1,3-Diaminopropane; O-Phospho-L-serine; N,N-Dimethylglycine; O-Phospho-L-homoserine; [Protein]-S8-aminomethyldihydrolipoyllysine; Aminoacetone; Lipoylprotein; L-Cystathionine; Phosphatidylserine; Dihydrolipoylprotein; 4-Phospho-L-aspartate; (R)-1-Aminopropan-2-ol; 3-Phosphonooxypyruvate; L-2,4-Diaminobutanoate; L-2-Amino-3-oxobutanoic acid; L-Allothreonine; Ectoine; N(gamma)-Acetyldiaminobutyrate; 5-Hydroxyectoine; N(alpha)-Acetyl-L-2,4-diaminobutyrate

## Modules complete in this genome
  Serine biosynthesis, glycerate-3P => serine (M00020)
  Threonine biosynthesis, aspartate => homoserine => threonine (M00018)
  Betaine biosynthesis, choline => betaine (M00555)
  Glycine cleavage system (M00621)
  Betaine degradation, bacteria, betaine => pyruvate (M00975)

## Related pathways
  Glycolysis / Gluconeogenesis; Citrate cycle (TCA cycle); Purine metabolism; Alanine, aspartate and glutamate metabolism; Cysteine and methionine metabolism; Valine, leucine and isoleucine biosynthesis; Lysine biosynthesis; Arginine and proline metabolism; Cyanoamino acid metabolism; D-Amino acid metabolism; Glycerophospholipid metabolism; Sphingolipid metabolism; Pyruvate metabolism; Glyoxylate and dicarboxylate metabolism; Propanoate metabolism; Methane metabolism; Porphyrin metabolism; Sulfur metabolism
